One subsystem of EMBL GEMs Paracoccus aminophilus JCM 7686, a genome-scale metabolic model of Paracoccus aminophilus JCM 7686: 3 reactions and 2 genes.
The model file names no subsystems; reactions are grouped by the subsystem or pathway that their identifiers have in BiGG, VMH, KEGG or MetaCyc, so a group may be only a fragment of its pathway.

1. 4 carboxy 2 hydroxymuconate 6 semialdehyde dehydrogenase, EC 1.2.1.60
   H2O + NAD+ + 2-Hydroxy-5-carboxymethylmuconate-Semialdehyde => 2 H+ + NADH + 5-Carboxymethyl-2-hydroxymuconate  (cytosol)

2. 2-hydroxyhepta-2,4-diene-1,7-dioate isomerase
   2-Hydroxyhepta-2-4-dienedioate <=> 2-Oxohept-3-ene-1,7-dioate  (cytosol)
   Genes: WP_020951956.1 or WP_020951982.1

3. 2-oxo-hept-3-ene-1,7-dioate hydratase, EC 4.2.1.-
   H2O + 2-Oxohept-3-ene-1,7-dioate => 2,4-Dihydroxyhept-2-enedioate  (cytosol)

Genes: WP_020951956.1, WP_020951982.1

Subsystem: Tyrosine metabolism